Pathway: ATP-dependent chromatin remodeling - Leishmania panamensis
KEGG pathway lpan03082
Organism: Leishmania panamensis (Eukaryotes > Protists > Euglenozoa > Kinetoplasts)
The steps and any description are KEGG's general ones. This genome's genes are matched to them by orthology.
Only part of this genome's gene assignments is listed here.
Class: Genetic Information Processing > Chromosome

## Genes
LPMP_203210: ruvb-like 1 DNA helicase, putative [K04499; EC 5.6.2.4]
LPMP_240400: ubiquitin carboxyl-terminal hydrolase, putative [K05610; EC 3.4.19.12]
LPMP_241340: histone deacetylase, putative [K06067; EC 3.5.1.98]
LPMP_110990: hypothetical protein [K11663]
